photorespiration

Organism: Triticum urartu
Source: WheataCyc enzyme list, placed on PMN pathways by enzyme name (computationally predicted pathway/genome database)

Steps:
1. D-ribulose-1,5-bisphosphate + dioxygen => 2-phosphoglycolate + 3-phospho-D-glycerate + 2 H+ (EC 1.13.11; RXN-961)
   no enzyme is linked to this step in the database
2. H2O + 2-phosphoglycolate => glycolate + phosphate (EC 3.1.3.18; GPH-RXN)
   enzyme: phosphoglycolate phosphatase, encoded by TuG1812G0700000513.01, TuG1812G0500002082.01, TuG1812G0200003954.01
3. glycolate + dioxygen => glyoxylate + hydrogen peroxide (EC 1.1.3.15; RXN-969)
   no enzyme is linked to this step in the database
4. glycine + hydroxypyruvate <=> glyoxylate + L-serine (EC 2.6.1.45; SERINE-GLYOXYLATE-AMINOTRANSFERASE-RXN)
   enzyme: serine-glyoxylate aminotransferase, encoded by TuG1812G0700002554.01
5. H+ + hydroxypyruvate + NADH <=> D-glycerate + NAD+ (EC 1.1.1.29; GLYCERATE-DEHYDROGENASE-RXN)
   no enzyme is linked to this step in the database
6. D-glycerate + ATP => H+ + 3-phospho-D-glycerate + ADP (EC 2.7.1.31; GLY3KIN-RXN)
   enzyme: D-glycerate 3-kinase, encoded by TuG1812G0300003113.01
7. glycine + a tetrahydrofolate + NAD+ => a 5,10-methylenetetrahydrofolate + ammonium + CO2 + NADH (EC 1.4.1.27; GCVMULTI-RXN)
   enzyme: gcv system, encoded by TuG1812G0600001712.01
   follows step 4
8. L-glutamate + glyoxylate <=> 2-oxoglutarate + glycine (EC 2.6.1.4; GLYCINE-AMINOTRANSFERASE-RXN)
   enzyme: glycine transaminase, encoded by TuG1812G0700002554.01, TuG1812G0200003007.01
   follows step 3
9. glycine + a 5,10-methylenetetrahydrofolate + H2O <=> L-serine + a tetrahydrofolate (EC 2.1.2.1; GLYOHMETRANS-RXN)
   enzyme: 5,10-methylenetetrahydrofolate:glycine hydroxymethyltransferase, encoded by TuG1812G0400000977.01, TuG1812G0200005558.01, TuG1812G0700004900.01, TuG1812G0100002585.01, TuG1812G0400000637.01
   follows step 7

Genes (12): TuG1812G0700000513.01, TuG1812G0500002082.01, TuG1812G0200003954.01, TuG1812G0700002554.01, TuG1812G0300003113.01, TuG1812G0600001712.01, TuG1812G0200003007.01, TuG1812G0400000977.01, TuG1812G0200005558.01, TuG1812G0700004900.01, TuG1812G0100002585.01, TuG1812G0400000637.01

Identifier: PWY-181
Synonyms: C2 photorespiratory carbon oxidation cycle; PCO cycle
Pathway class: Photosynthesis
Linked pathways: glycolate -> glycolate and glyoxylate degradation II; hydrogen peroxide -> superoxide radicals degradation; 3-phospho-D-glycerate -> Calvin-Benson-Bassham cycle; D-ribulose-1,5-bisphosphate -> Calvin-Benson-Bassham cycle
Evidence in the reference record: computational

Summary (from the reference record of this pathway):
General Information: Rubisco (ribulose bisphosphate carboxylase/oxygenase) is a bifunctional enzyme that catalyzes both the carboxylation and oxygenation of D-ribulose-1,5-bisphosphate (RuBP). The carboxylation process is generally known as CO2 fixation (Calvin-Benson-Bassham cycle) whereas the oxygenation process is known as photorespiration (this pathway). Oxygenation of RuBP leads to the production of one molecule of 3-phospho-D-glycerate and one of 2-phosphoglycolate. The two substrates (O2 and CO2) are competitive with regard to rubisco, so that an increase in CO2 concentration inhibits oxygenation and vice versa. Another important factor influencing the rate of oxygenation is temperature. Photorespiration is enhanced by high temperature. The reasons for this are twofold: (i) as temperatures increase the solubility of CO2 diminishes more rapidly than that of O2 and (ii) the specificity factor (Ω) of Rubisco (which represents a measure of the relative specificity of CO2 with O2) decreases with increasing temperatures between 7°C and 35°C. Under conditions of low CO2 and high O2 concentrations, RuBP is oxidized to 3-phosphoglycerate and 2-phosphoglycolate. The latter cannot be used in the Calvin-Benson-Bassham cycle and, instead, is salvaged in the photorespiration pathway. This salvage pathway involves three types of organelles: chloroplasts, peroxisomes and mitochondria. The main features of this pathway include: (i) the conversion of two-carbon molecule, 2-phosphoglycolate, into glycine; (ii) the decarboxylation of two glycines, which generates serine, CO2 and NH3; and (iii) the conversion of the three-carbon serine into 3-phosphoglycerate, which re-enters the CO2 fixation Calvin-Benson-Bassham cycle. The first step of the pathway involves the dephosphorylation of 2-phosphoglycolate, which not only recycles Pi within the chloroplast but also prevents accumulation of 2-phosphoglycolate, a potent inhibitor of triose-P isomerase (EC 5.3.1.1). In its dephosphorylated form glycolate is exported to the cytoplasm where it is oxidized in the peroxisomes to glyoxylate. The hydrogen peroxide generated during this step is detoxified by catalases (see superoxide radicals degradation; [PMID 15012254]) in the peroxisome. Glyoxylate is then converted into glycine by two different enzymes: serine:glyoxylate aminotransferase (EC 2.6.1.45) and glutamate:glyoxylate aminotransferase (EC 2.6.1.4). The actual desired outcome is the conversion of glyoxylate into hydroxypyruvate, which is the other products of serine:glyoxylate aminotransferase (glyoxylate + L-serine ↔ hydroxypyruvate + glycine). Glycine is in fact converted into serine in the mitochondrion by glycine decarboxylase where it is extremely abundant. Glycine decarboxylase has four different subunit (P, H, T and L), which catalyze the transfer of a methylene group from glycine to tetrahydropteroyl mono-L-glutamate with the concomitant release of NH3 and CO2, and production of NADH. [Note: NH3, which is an extremely valuable resource, is efficiently refixed by glutamine synthetase (EC 6.3.1.2) in the chloroplast. Moreover, the release of CO2 during the formation of serine decreases the overall efficiency of photosynthesis.] The methylene group is then transferred to another glycine molecule to form serine by a serine hydroxylmetyltransferase (EC 2.1.2.1). Back in the peroxisome, serine is used to convert glyoxylate into hydroxypyruvate via serine:glyoxylate aminotransferase (EC 2.6.1.45) as mentioned above. The last of the peroxisome steps consists in the reduction of hydroxypyruvate into D-glycerate by an NADH-dependent hydroxypyruvate reductase. Glycerate is then redirected to the chloroplast where it is phosphorylated to 3-phospho-D-glycerate and reenters the Calvin cycle. The outcome of photorespiration is loss of CO2 and energy in photosynthetic cells. The biological function of photorespiration is not clear. One possibility is that photorespiration is necessary under conditions of high light intensity and low CO2 concentration (i.e. when stomata is closed under water stress) to dissipate excess ATP and reducing power from the photosynthesis light reactions, thus to prevent damage to the photosynthetic apparatus.
